A KEGG organism pathway
Organism: Rickettsia felis (Prokaryotes > Bacteria > Alphaproteobacteria > Rickettsia)
Projected from a reference pathway through KEGG orthologs, so not all of it need apply to this organism.

Reaction sequence 1 (genes listed for only part of it):
Step 1: Acetyl-CoA + Oxaloacetate <=> Citrate. Citrate + CoA <=> Acetyl-CoA + H2O + Oxaloacetate (R00351, EC 2.3.3.1). Catalysed by citrate synthase: gltA (RF_1338).
Step 2: Citrate <=> cis-Aconitate. Citrate <=> cis-Aconitate + H2O (R01325, EC 4.2.1.3). Catalysed by aconitate hydratase: acnA (RF_1264).
Step 3: cis-Aconitate <=> Isocitrate. Isocitrate <=> cis-Aconitate + H2O (R01900, EC 4.2.1.3). Catalysed by aconitate hydratase: acnA.
Step 4: Isocitrate => Glyoxylate. Reaction R00479. No gene is listed for this step.
Step 5: Acetyl-CoA + Glyoxylate => (S)-Malate. Reaction R00472 or R00473 then R10612. No gene is listed for this step.
Step 6: (S)-Malate <=> Oxaloacetate. (S)-Malate + NAD+ <=> Oxaloacetate + NADH + H+ (R00342, EC 1.1.1.37). Catalysed by malate dehydrogenase: mdh (RF_0590).

Further reactions:
- Acetyl-CoA => Acetoacetyl-CoA. 2 Acetyl-CoA <=> CoA + Acetoacetyl-CoA (R00238, EC 2.3.1.9). Catalysed by acetyl-CoA C-acetyltransferase: paaJ (RF_0163).
- Acetoacetyl-CoA => (R)-3-Hydroxybutanoyl-CoA. (R)-3-Hydroxybutanoyl-CoA + NADP+ <=> Acetoacetyl-CoA + NADPH + H+ (R01977, EC 1.1.1.36). Catalysed by acetoacetyl-CoA reductase: phbB (RF_0153).
- Propanoyl-CoA => (S)-Methylmalonyl-CoA. ATP + Propanoyl-CoA + HCO3- <=> ADP + Orthophosphate + (S)-Methylmalonyl-CoA (R01859, EC 6.4.1.3). Catalysed by propionyl-CoA carboxylase alpha subunit: accC (RF_0419); propionyl-CoA carboxylase beta subunit: pccB (RF_0418).
- Glycine => L-Serine. 5,10-Methylenetetrahydrofolate + Glycine + H2O <=> Tetrahydrofolate + L-Serine (R00945, EC 2.1.2.1). Catalysed by glycine hydroxymethyltransferase: glyA (RF_1188).
- Glycine => Ammonia. Glycine + Tetrahydrofolate + NAD+ <=> 5,10-Methylenetetrahydrofolate + Ammonia + CO2 + NADH + H+ (R01221, EC 1.4.1.27). Catalysed by dihydrolipoyl dehydrogenase: lpdA2 (RF_0807), lpdA1 (RF_1270).
- L-Glutamate => L-Glutamine. ATP + L-Glutamate + Ammonia <=> ADP + Orthophosphate + L-Glutamine (R00253, EC 6.3.1.2). Catalysed by glutamine synthetase: glnA (RF_0728).

This pathway is Glyoxylate and dicarboxylate metabolism - Rickettsia felis.
KEGG pathway rfe00630
Class: Metabolism > Carbohydrate metabolism
